Organism: Lolium perenne
Source: MapMan bin assignment (PLAZA 5.0)

Genes assigned to this bin (1):
- V3.Lp_chr4_0G16738

MapMan bin: Redox homeostasis > ascorbate-based redox regulation > ascorbate metabolism > L-galactose biosynthesis pathway > L-galactose-1-phosphate phosphatase (VTC4)
Identifier: 10.5.6.1.6
Parent bin: Redox homeostasis > ascorbate-based redox regulation > ascorbate metabolism > L-galactose biosynthesis pathway
